Organism: Oryza sativa Kitaake
Source: MapMan bin assignment (PLAZA 5.0)

Genes assigned to this bin (2):
- OsKitaake08g247200
- OsKitaake09g202100

MapMan bin: RNA processing > organelle machinery > plastidial mRNA stabilisation > ribonucleoprotein (CP31)
Identifier: 16.11.2.2
Parent bin: RNA processing > organelle machinery > plastidial mRNA stabilisation
